Bacillus paralicheniformis CP47
===============================

Carbohydrate-active enzymes of this genome, by CAZy family (locus or protein name [GenBank protein]).
Taxonomy ID: 1648923
Lineage: cellular organisms; Bacteria; Bacillati; Bacillota; Bacilli; Caryophanales; Bacillaceae; Bacillus; Bacillus subtilis group
Glycoside Hydrolases (GH) in 70 proteins; GlycosylTransferases (GT) in 45 proteins; Polysaccharide Lyases (PL) in 8 proteins; Carbohydrate Esterases (CE) in 14 proteins; Carbohydrate-Binding Modules (CBM) in 30 proteins

GH1 (5): RFN66_22625 [WMW47353.1]; RFN66_02200 [WMW47851.1]; RFN66_22355 [WMW47302.1]; RFN66_22485 [WMW47326.1]; RFN66_13925 [WMW45800.1]
GH3 (1): RFN66_01120 [WMW47662.1]
GH3+CBM92+CBM6 (1): RFN66_19525 [WMW46783.1]
GH4 (5): RFN66_22015 (LicH) [WMW47236.1]; RFN66_15200 [WMW46020.1]; RFN66_05065 (GlvA) [WMW48350.1]; RFN66_06780 (MelA) [WMW48648.1]; RFN66_01940 [WMW47805.1]
GH5 (2): RFN66_10165 [WMW49269.1]; RFN66_10160 [WMW49268.1]
GH5+CBM3 (1): RFN66_11375 [WMW49710.1]
GH8 (1): RFN66_07315 [WMW48749.1]
GH9+CBM3 (1): RFN66_10150 [WMW49266.1]
GH11 (1): RFN66_03150 [WMW48016.1]
GH12 (1): RFN66_17985 [WMW46502.1]
GH13 (4): RFN66_04020 (AmyS) [WMW48164.1]; RFN66_04060 [WMW48172.1]; RFN66_04780 (TreC) [WMW48298.1]; RFN66_17970 [WMW46499.1]
GH16 (1): RFN66_16735 [WMW46295.1]
GH18 (2): RFN66_04720 [WMW48286.1]; RFN66_01960 [WMW47808.1]
GH18+CBM5 (1): RFN66_01955 [WMW49575.1]
GH23 (2): RFN66_07370 [WMW48759.1]; RFN66_12065 [WMW49722.1]
GH25+CBM50+CBM50 (1): RFN66_18450 [WMW46585.1]
GH26 (1): RFN66_04410 [WMW48231.1]
GH28 (1): RFN66_19365 [WMW46753.1]
GH30 (1): RFN66_19715 [WMW49847.1]
GH31 (2): RFN66_19520 (YicI) [WMW46782.1]; RFN66_11510 [WMW49506.1]
GH32 (3): RFN66_20080 [WMW46887.1]; RFN66_21665 [WMW47173.1]; RFN66_22385 [WMW47308.1]
GH32+CBM66 (1): RFN66_15565 [WMW46084.1]
GH33 (1): RFN66_19310 [WMW46742.1]
GH42 (3): RFN66_02475 [WMW47902.1]; RFN66_08085 [WMW48885.1]; RFN66_22925 [WMW47407.1]
GH43 (3): RFN66_07600 [WMW49655.1]; RFN66_22645 [WMW49885.1]; RFN66_16570 [WMW49803.1]
GH43+CBM6 (1): RFN66_19720 [WMW46820.1]
GH43+CBM91 (3): RFN66_05105 [WMW48357.1]; RFN66_15545 (XynB) [WMW46082.1]; RFN66_05110 [WMW48358.1]
GH48 (1): RFN66_10155 [WMW49267.1]
GH51 (1): RFN66_16530 [WMW46261.1]
GH53 (1): RFN66_22920 [WMW47406.1]
GH65 (1): RFN66_04055 [WMW48171.1]
GH68 (1): RFN66_20075 [WMW46886.1]
GH73 (2): RFN66_20665 [WMW46991.1]; RFN66_05650 [WMW48443.1]
GH105 (2): RFN66_17235 [WMW46385.1]; RFN66_08035 [WMW48877.1]
GH126 (1): RFN66_22695 [WMW49887.1]
GH171 (1): RFN66_01115 [WMW47661.1]
GHnc (3): RFN66_18520 [WMW46598.1]; RFN66_07880 [WMW48850.1]; RFN66_03730 [WMW48111.1]
GHnc+GHnc (1): RFN66_05640 [WMW48441.1]
GT1 (3): RFN66_04980 [WMW48334.1]; RFN66_10545 (YjiC) [WMW49334.1]; RFN66_02885 [WMW47978.1]
GT2 (12): RFN66_19980 [WMW46867.1]; RFN66_11760 [WMW45422.1]; RFN66_22435 [WMW49883.1]; RFN66_05200 [WMW48374.1]; RFN66_04825 [WMW48307.1]; RFN66_20530 [WMW46969.1]; RFN66_20615 [WMW46984.1]; RFN66_19970 [WMW46865.1]; RFN66_21650 [WMW47170.1]; RFN66_22710 [WMW47367.1]; RFN66_19995 [WMW46870.1]; RFN66_20610 [WMW46983.1]
GT4 (9): RFN66_14455 [WMW45897.1]; RFN66_12085 [WMW49723.1]; RFN66_20555 [WMW46973.1]; RFN66_20000 [WMW46871.1]; RFN66_11585 [WMW49519.1]; RFN66_19990 [WMW46869.1]; RFN66_13030 (BshA) [WMW45640.1]; RFN66_17380 [WMW46413.1]; RFN66_20525 [WMW46968.1]
GT4+GT2 (1): RFN66_04820 [WMW48306.1]
GT5 (1): RFN66_17555 (GlgA) [WMW46446.1]
GT8 (1): RFN66_21890 [WMW47214.1]
GT26 (1): RFN66_20655 [WMW49858.1]
GT28 (3): RFN66_12750 [WMW45598.1]; RFN66_09450 (MurG) [WMW49138.1]; RFN66_17905 [WMW46486.1]
GT35 (1): RFN66_17550 [WMW46445.1]
GT51 (4): RFN66_12960 [WMW45629.1]; RFN66_18105 [WMW46524.1]; RFN66_21475 [WMW47137.1]; RFN66_06515 [WMW48602.1]
GT119 (6): RFN66_21720 [WMW47184.1]; RFN66_03995 (FtsW) [WMW48159.1]; RFN66_21715 [WMW47183.1]; RFN66_03990 (RodA) [WMW48158.1]; RFN66_09445 (SpovE) [WMW49137.1]; RFN66_09260 (FtsW) [WMW49103.1]
GT122 (1): RFN66_19985 [WMW46868.1]
GTnc (1): RFN66_04815 [WMW48305.1]
PL1 (3): RFN66_22165 [WMW47264.1]; RFN66_08195 [WMW48904.1]; RFN66_16685 [WMW49807.1]
PL3 (1): RFN66_20245 [WMW49851.1]
PL9 (1): RFN66_11405 [WMW49489.1]
PL11 (2): RFN66_08070 [WMW48882.1]; RFN66_08060 [WMW49664.1]
PL26 (1): RFN66_08090 [WMW48886.1]
CE4 (6): RFN66_06255 [WMW48554.1]; RFN66_04015 [WMW48163.1]; RFN66_13370 [WMW45702.1]; RFN66_01060 (PdaB) [WMW47656.1]; RFN66_04925 (PdaA) [WMW49623.1]; RFN66_10225 [WMW49692.1]
CE7 (1): RFN66_02160 [WMW47843.1]
CE8 (1): RFN66_19290 [WMW46739.1]
CE9 (1): RFN66_23230 (NagA) [WMW47462.1]
CE12 (4): RFN66_08045 [WMW48879.1]; RFN66_08080 [WMW48884.1]; RFN66_22085 [WMW49881.1]; RFN66_08065 [WMW48881.1]
CE14 (1): RFN66_13035 (Bshb1) [WMW49744.1]
CBM34+GH13 (1): RFN66_04030 [WMW48166.1]
CBM48+GH13 (1): RFN66_17570 (GlgB) [WMW46449.1]
CBM50 (7): RFN66_07885 [WMW48851.1]; RFN66_18515 [WMW46597.1]; RFN66_13315 [WMW45691.1]; RFN66_08845 [WMW49024.1]; RFN66_03735 [WMW48112.1]; RFN66_16025 (SafA) [WMW46167.1]; RFN66_16175 [WMW46194.1]
CBM50+CBM50 (4): RFN66_13350 [WMW45698.1]; RFN66_12115 [WMW45482.1]; RFN66_06095 [WMW48524.1]; RFN66_07730 [WMW48821.1]
CBM50+CBM50+CBM50+CBM50 (1): RFN66_12415 [WMW45536.1]
CBM50+CBM50+GH18 (2): RFN66_10565 [WMW49338.1]; RFN66_00125 [WMW47507.1]
CBM63 (1): RFN66_12450 [WMW45543.1]
CBM68+CBM48+GH13 (1): RFN66_17115 (PulA) [WMW46362.1]